Enzyme classification > EC_2 transferases > EC_2 > 8 transferase transferring sulfur-containing group
Ostreococcus lucimarinus, MapMan bin assignment (Mercator4 X4, Ensembl Plants 39)

Identifier: 50.2.8
Parent bin: Enzyme classification > EC_2 transferases

Genes assigned to this bin (3):
- OSTLU_16873 (predicted protein)
- OSTLU_31232 (hypothetical protein)
- OSTLU_32551 (hypothetical protein)
